KBase model GCF_000014245.1: Histidine metabolism
Organism: Chelativorans sp. BNC1
16 reactions and 32 genes.
The model file names no subsystems; reactions are grouped by the subsystem or pathway that their identifiers have in BiGG, VMH, KEGG or MetaCyc, so a group may be only a fragment of its pathway.

1. 5-Amino-2-oxopentanoate:2-oxoglutarate aminotransferase, EC 2.6.1.9
   2-Oxoglutarate + L-histidinol-phosphate <=> L-Glutamate + imidazole acetol-phosphate  (cytosol)
   Genes: MESO_RS06405 and MESO_RS17400

2. N-Formyl-L-glutamate amidohydrolase, EC 3.5.1.68
   H2O + N-Formyl-L-glutamate <=> L-Glutamate + Formate  (cytosol)
   Genes: MESO_RS16850 and MESO_RS15685

3. 1-(5-phospho-D-ribosyl)-ATP:diphosphate phospho-alpha-D-ribosyl-transferase, EC 2.4.2.17
   ATP + PRPP => PPi + H+ + Phosphoribosyl-ATP  (cytosol)
   Genes: MESO_RS03855 or MESO_RS03860

4. Phosphoribosyl-ATP pyrophosphohydrolase, EC 3.6.1.31
   H2O + Phosphoribosyl-ATP => PPi + 2 H+ + Phosphoribosyl-AMP  (cytosol)
   Genes: MESO_RS06770 and MESO_RS19460

5. 1-(5-phospho-D-ribosyl)-AMP 1,6-hydrolase, EC 3.5.4.19
   H2O + Phosphoribosyl-AMP <=> phosphoribosylformiminoaicar-phosphate  (cytosol)
   Genes: MESO_RS06770 and MESO_RS19460

6. N-(5'-Phospho-D-ribosylformimino)-5-amino-1- (5''-phospho-D-ribosyl)-4-imidazolecarboxamide ketol-isomerase, EC 5.3.1.16
   H+ + phosphoribosylformiminoaicar-phosphate <=> phosphoribulosylformimino-AICAR-phosphate  (cytosol)
   Genes: MESO_RS19450

7. Imidazole-glycerol-3-phosphate synthase, EC 2.4.2.-, 4.1.3.-, 4.3.2.10
   L-Glutamine + phosphoribulosylformimino-AICAR-phosphate => L-Glutamate + 2 H+ + D-erythro-imidazol-glycerol-phosphate + AICAR  (cytosol)
   Genes: MESO_RS19455 and MESO_RS19445

8. D-erythro-1-(Imidazol-4-yl)glycerol 3-phosphate hydro-lyase, EC 4.2.1.19
   D-erythro-imidazol-glycerol-phosphate => H2O + imidazole acetol-phosphate  (cytosol)
   Genes: MESO_RS19435

9. L-Histidinol-phosphate phosphohydrolase, EC 3.1.3.15
   H2O + L-histidinol-phosphate => Phosphate + L-Histidinol  (cytosol)
   Genes: MESO_RS15680

10. L-Histidinol:NAD+ oxidoreductase, EC 1.1.1.23
   NAD + L-Histidinol <=> NADH + H+ + L-Histidinal  (cytosol)
   Genes: MESO_RS02665

11. L-Histidinal:NAD+ oxidoreductase, EC 1.1.1.23
   H2O + NAD + L-Histidinal => NADH + 2 H+ + L-Histidine  (cytosol)
   Genes: MESO_RS02665

12. L-histidine ammonia-lyase (urocanate-forming), EC 4.3.1.3
   L-Histidine => NH3 + Urocanate  (cytosol)
   Genes: MESO_RS16820 and MESO_RS16855 and MESO_RS14620

13. 4,5-Dihydro-4-oxo-5-imidazolepropanoate hydro-lyase, EC 4.2.1.49
   H+ + 4-Imidazolone-5-propanoate <=> H2O + Urocanate  (cytosol)
   Genes: MESO_RS14645 and MESO_RS16845 and MESO_RS15135

14. 4-imidazolone-5-propanoate amidohydrolase, EC 3.5.2.7
   H2O + H+ + 4-Imidazolone-5-propanoate => N-Formimino-L-glutamate  (cytosol)
   Genes: MESO_RS16860

15. N-Formimino-L-glutamate iminohydrolase, EC 3.5.3.13
   H2O + N-Formimino-L-glutamate <=> NH3 + N-Formyl-L-glutamate  (cytosol)
   Genes: MESO_RS16865

16. Imidazole acetaldehyde:NAD+ oxidoreductase, EC 1.2.1.3
   H2O + NAD + Imidazole acetaldehyde => NADH + 2 H+ + 4-Imidazoleacetate  (cytosol)
   Genes: MESO_RS16550 and MESO_RS05860 and MESO_RS04570 and MESO_RS19930 and MESO_RS11225 and MESO_RS18510 and MESO_RS20820 and MESO_RS23325 and MESO_RS03330 and MESO_RS05755

Genes: MESO_RS06405, MESO_RS17400, MESO_RS16820, MESO_RS16855, MESO_RS14620, MESO_RS16865, MESO_RS03855, MESO_RS03860, MESO_RS15680, MESO_RS02665, MESO_RS16850, MESO_RS15685, MESO_RS06770, MESO_RS19460, MESO_RS19450, MESO_RS16860, MESO_RS19455, MESO_RS19445, MESO_RS16550, MESO_RS05860, MESO_RS04570, MESO_RS19930, MESO_RS11225, MESO_RS18510, MESO_RS20820, MESO_RS23325, MESO_RS03330, MESO_RS05755, MESO_RS14645, MESO_RS16845, MESO_RS15135, MESO_RS19435